Pyridoxal 5'-phosphate salvage in Phyllobacterium pellucidum

Class: Cofactor metabolism. Proteins placed by automatic annotation (unreviewed entries).

Sub-pathway: pyridoxal 5'-phosphate from pyridoxine 5'-phosphate
Step 1 of 1: pyridoxal 5'-phosphate synthase (EC 1.4.3.5). Genes: pdxH (HQ945_03650, A0A849VQH9)
  pyridoxine 5'-phosphate + O2 = pyridoxal 5'-phosphate + H2O2 [RHEA:15149]
  pyridoxamine 5'-phosphate + O2 + H2O = pyridoxal 5'-phosphate + H2O2 + NH4(+) [RHEA:15817]
